# Terpenoid backbone biosynthesis - Mycovorax composti
KEGG pathway cbam00900
Organism: Mycovorax composti (Prokaryotes > Bacteria > Bacteroidota > Mycovorax)
The steps and any description are KEGG's general ones. This genome's genes are matched to them by orthology.
Only part of this genome's gene assignments is listed here.
Class: Metabolism > Metabolism of terpenoids and polyketides

Terpenoids, also known as isoprenoids, are a large class of natural products consisting of isoprene (C5) units. There are two biosynthetic pathways, the mevalonate pathway and the non-mevalonate pathway or the MEP/DOXP pathway, for the terpenoid building blocks: isopentenyl diphosphate (IPP) and dimethylallyl diphosphate (DMAPP). The action of prenyltransferases then generates higher-order building blocks: geranyl diphosphate (GPP), farsenyl diphosphate (FPP), and geranylgeranyl diphosphate (GGPP), which are the precursors of monoterpenoids (C10), sesquiterpenoids (C15), and diterpenoids (C20), respectively. Condensation of these building blocks gives rise to the precursors of sterols (C30) and carotenoids (C40). The MEP/DOXP pathway is absent in higher animals and fungi, but in green plants the MEP/DOXP and mevalonate pathways co-exist in separate cellular compartments. The MEP/DOXP pathway, operating in the plastids, is responsible for the formation of essential oil monoterpenes and linalyl acetate, some sesquiterpenes, diterpenes, and carotenoids and phytol. The mevalonate pathway, operating in the cytosol, gives rise to triterpenes, sterols, and most sesquiterpenes.

## Reactions
* Acetyl-CoA <=> Acetoacetyl-CoA. 2 Acetyl-CoA <=> CoA + Acetoacetyl-CoA (R00238, EC 2.3.1.9). Catalysed by acetyl-CoA C-acetyltransferase: thlA (PIECOFPK_02404).
* D-Glyceraldehyde 3-phosphate + Pyruvate <=> 1-Deoxy-D-xylulose 5-phosphate. Pyruvate + D-Glyceraldehyde 3-phosphate <=> 1-Deoxy-D-xylulose 5-phosphate + CO2 (R05636, EC 2.2.1.7). Catalysed by 1-deoxy-D-xylulose-5-phosphate synthase: dxs_3 (PIECOFPK_02414).
* 1-Deoxy-D-xylulose 5-phosphate => 2-C-Methyl-D-erythritol 4-phosphate. 2-C-Methyl-D-erythritol 4-phosphate + NADP+ <=> 1-Deoxy-D-xylulose 5-phosphate + NADPH + H+ (R05688, EC 1.1.1.267). Catalysed by 1-deoxy-D-xylulose-5-phosphate reductoisomerase: dxr (PIECOFPK_01910).
* 1-Hydroxy-2-methyl-2-butenyl 4-diphosphate => Isopentenyl diphosphate. 1-Hydroxy-2-methyl-2-butenyl 4-diphosphate + 2 Reduced ferredoxin + 2 H+ <=> Isopentenyl diphosphate + 2 Oxidized ferredoxin + H2O (R05884, EC 1.17.7.4). Catalysed by 4-hydroxy-3-methylbut-2-en-1-yl diphosphate reductase: ispH (PIECOFPK_01554).
* 1-Hydroxy-2-methyl-2-butenyl 4-diphosphate => Dimethylallyl diphosphate. Dimethylallyl diphosphate + 2 Oxidized ferredoxin + H2O <=> 1-Hydroxy-2-methyl-2-butenyl 4-diphosphate + 2 Reduced ferredoxin + 2 H+ (R08210, EC 1.17.7.4). Catalysed by 4-hydroxy-3-methylbut-2-en-1-yl diphosphate reductase: ispH.
